superpathway of 5-aminoimidazole ribonucleotide biosynthesis in Laminaria digitata
Subsystem of phaeogem Laminaria digitata MALE, a genome-scale metabolic model of Laminaria digitata. It holds 4 reactions and 54 genes.

- 5-phospho-β-D-ribosylamine + ATP + glycine -> H+ + ADP + phosphate + N1-(5-phospho-β-D-ribosyl)glycinamide in the cytosol. 5-Phospho-D-ribosylamine:glycine ligase (ADP-forming), encoded by (L_digitata_M_contig73437_1_1 and L_digitata_M_contig89911_1_1 and L_digitata_M_contig106796_1_1 and L_digitata_M_contig103282_2_1 and L_digitata_M_contig127009_1_1 and L_digitata_M_contig126115_1_1 and L_digitata_M_contig47284_1_1) or (L_digitata_M_contig28735_1_1 and L_digitata_M_contig56412_1_1) or (L_digitata_M_contig106796_1_1) or (L_digitata_M_contig21578_5_1) or (L_digitata_M_contig9751_3_2) or (L_digitata_M_contig111172_1_1 and L_digitata_M_contig17914_1_2 and L_digitata_M_contig14045_1_1 and L_digitata_M_contig17914_2_1 and L_digitata_M_contig19685_3_1 and L_digitata_M_contig19685_1_1 and L_digitata_M_contig19685_2_1 and L_digitata_M_contig103434_1_1) or (L_digitata_M_contig73437_1_1 and L_digitata_M_contig9751_3_2 and L_digitata_M_contig89911_1_1 and L_digitata_M_contig85730_1_1 and L_digitata_M_contig106796_1_1 and L_digitata_M_contig103282_2_1 and L_digitata_M_contig127009_1_1 and L_digitata_M_contig126115_1_1 and L_digitata_M_contig47284_1_1) or (L_digitata_M_contig73437_1_1 and L_digitata_M_contig89911_1_1 and L_digitata_M_contig103282_2_1) or (L_digitata_M_contig85730_1_1) or (L_digitata_M_contig56412_1_1) or (L_digitata_M_contig28735_1_1) or (L_digitata_M_contig73437_1_1 and L_digitata_M_contig89911_1_1 and L_digitata_M_contig103282_2_1 and L_digitata_M_contig127009_1_1 and L_digitata_M_contig126115_1_1 and L_digitata_M_contig47284_1_1).
- ATP + 2-(formamido)-N1-(5-phospho-β-D-ribosyl)acetamidine -> H+ + ADP + phosphate + 5-amino-1-(5-phospho-β-D-ribosyl)imidazole in the cytosol. 2-(Formamido)-N1-(5-phosphoribosyl)acetamidine cyclo-ligase, encoded by (L_digitata_M_contig9751_3_2) or (L_digitata_M_contig56412_1_1) or (L_digitata_M_contig106796_1_1) or (L_digitata_M_contig73437_1_1 and L_digitata_M_contig89911_1_1 and L_digitata_M_contig103282_2_1) or (L_digitata_M_contig28735_1_1 and L_digitata_M_contig56412_1_1) or (L_digitata_M_contig85730_1_1) or (L_digitata_M_contig73437_1_1 and L_digitata_M_contig89911_1_1 and L_digitata_M_contig106796_1_1 and L_digitata_M_contig103282_2_1 and L_digitata_M_contig127009_1_1 and L_digitata_M_contig126115_1_1 and L_digitata_M_contig47284_1_1) or (L_digitata_M_contig73437_1_1 and L_digitata_M_contig89911_1_1 and L_digitata_M_contig103282_2_1 and L_digitata_M_contig127009_1_1 and L_digitata_M_contig126115_1_1 and L_digitata_M_contig47284_1_1) or (L_digitata_M_contig21578_5_1) or (L_digitata_M_contig111172_1_1 and L_digitata_M_contig17914_1_2 and L_digitata_M_contig14045_1_1 and L_digitata_M_contig17914_2_1 and L_digitata_M_contig19685_3_1 and L_digitata_M_contig19685_1_1 and L_digitata_M_contig19685_2_1 and L_digitata_M_contig103434_1_1) or (L_digitata_M_contig73437_1_1 and L_digitata_M_contig9751_3_2 and L_digitata_M_contig89911_1_1 and L_digitata_M_contig85730_1_1 and L_digitata_M_contig106796_1_1 and L_digitata_M_contig103282_2_1 and L_digitata_M_contig127009_1_1 and L_digitata_M_contig126115_1_1 and L_digitata_M_contig47284_1_1) or (L_digitata_M_contig28735_1_1).
- N2-formyl-N1-(5-phospho-β-D-ribosyl)glycinamide + ATP + L-glutamine + H2O -> H+ + L-glutamate + ADP + phosphate + 2-(formamido)-N1-(5-phospho-β-D-ribosyl)acetamidine in the cytosol. 5'-Phosphoribosylformylglycinamide:L-glutamine amido-ligase, encoded by (L_digitata_M_contig109787_1_1) or (L_digitata_M_contig124166_1_1) or (L_digitata_M_contig23655_1_1) or (L_digitata_M_contig5911_1_1) or (L_digitata_M_contig38158_2_1) or (L_digitata_M_contig17507_1_2) or (L_digitata_M_contig133900_1_1 and L_digitata_M_contig105114_1_1 and L_digitata_M_contig78773_1_1) or (L_digitata_M_contig23027_1_1 and L_digitata_M_contig90067_1_1 and L_digitata_M_contig38158_1_1 and L_digitata_M_contig38158_2_1 and L_digitata_M_contig141086_1_1 and L_digitata_M_contig92080_1_1 and L_digitata_M_contig144474_1_1 and L_digitata_M_contig102226_1_1 and L_digitata_M_contig17507_1_2 and L_digitata_M_contig85093_2_1 and L_digitata_M_contig47918_1_1 and L_digitata_M_contig35180_1_1) or (L_digitata_M_contig35180_1_1) or (L_digitata_M_contig23027_1_1 and L_digitata_M_contig90067_1_1 and L_digitata_M_contig38158_1_1 and L_digitata_M_contig38158_2_1 and L_digitata_M_contig141086_1_1 and L_digitata_M_contig92080_1_1 and L_digitata_M_contig23655_1_1 and L_digitata_M_contig144474_1_1 and L_digitata_M_contig102226_1_1 and L_digitata_M_contig17507_1_2 and L_digitata_M_contig85093_2_1 and L_digitata_M_contig47918_1_1 and L_digitata_M_contig35180_1_1) or (L_digitata_M_contig102226_1_1) or (L_digitata_M_contig23027_1_1) or (L_digitata_M_contig47918_1_1) or (L_digitata_M_contig47918_1_1 and L_digitata_M_contig23027_1_1) or (L_digitata_M_contig17507_1_2 and L_digitata_M_contig35180_1_1) or (L_digitata_M_contig17507_1_2 and L_digitata_M_contig102226_1_1 and L_digitata_M_contig35180_1_1) or (L_digitata_M_contig144474_1_1) or (L_digitata_M_contig148646_1_1).
- 5-phospho-β-D-ribosylamine + diphosphate + L-glutamate <-> 5-phospho-α-D-ribose 1-diphosphate + L-glutamine + H2O in the cytosol. 5-Phosphoribosylamine:pyrophosphate phosphoribosyltransferase, encoded by (L_digitata_M_contig54372_1_1 and L_digitata_M_contig14807_2_1) or (L_digitata_M_contig48267_1_1) or (L_digitata_M_contig4546_1_2) or (L_digitata_M_contig22144_1_1) or (L_digitata_M_contig48267_1_1 and L_digitata_M_contig6776_1_2) or (L_digitata_M_contig14807_2_1) or (L_digitata_M_contig99854_1_1) or (L_digitata_M_contig126993_1_1 and L_digitata_M_contig54586_1_1) or (L_digitata_M_contig84573_1_1 and L_digitata_M_contig27779_1_1) or (L_digitata_M_contig54372_1_1) or (L_digitata_M_contig105548_1_1) or (L_digitata_M_contig48137_1_1) or (L_digitata_M_contig139175_1_1).

Genes: L_digitata_M_contig9751_3_2, L_digitata_M_contig56412_1_1, L_digitata_M_contig106796_1_1, L_digitata_M_contig73437_1_1, L_digitata_M_contig89911_1_1, L_digitata_M_contig103282_2_1, L_digitata_M_contig28735_1_1, L_digitata_M_contig85730_1_1, L_digitata_M_contig127009_1_1, L_digitata_M_contig126115_1_1, L_digitata_M_contig47284_1_1, L_digitata_M_contig21578_5_1, L_digitata_M_contig111172_1_1, L_digitata_M_contig17914_1_2, L_digitata_M_contig14045_1_1, L_digitata_M_contig17914_2_1, L_digitata_M_contig19685_3_1, L_digitata_M_contig19685_1_1, L_digitata_M_contig19685_2_1, L_digitata_M_contig103434_1_1, L_digitata_M_contig109787_1_1, L_digitata_M_contig124166_1_1, L_digitata_M_contig23655_1_1, L_digitata_M_contig5911_1_1, L_digitata_M_contig38158_2_1, L_digitata_M_contig17507_1_2, L_digitata_M_contig133900_1_1, L_digitata_M_contig105114_1_1, L_digitata_M_contig78773_1_1, L_digitata_M_contig23027_1_1, L_digitata_M_contig90067_1_1, L_digitata_M_contig38158_1_1, L_digitata_M_contig141086_1_1, L_digitata_M_contig92080_1_1, L_digitata_M_contig144474_1_1, L_digitata_M_contig102226_1_1, L_digitata_M_contig85093_2_1, L_digitata_M_contig47918_1_1, L_digitata_M_contig35180_1_1, L_digitata_M_contig148646_1_1, L_digitata_M_contig54372_1_1, L_digitata_M_contig14807_2_1, L_digitata_M_contig48267_1_1, L_digitata_M_contig4546_1_2, L_digitata_M_contig22144_1_1, L_digitata_M_contig6776_1_2, L_digitata_M_contig99854_1_1, L_digitata_M_contig126993_1_1, L_digitata_M_contig54586_1_1, L_digitata_M_contig84573_1_1, L_digitata_M_contig27779_1_1, L_digitata_M_contig105548_1_1, L_digitata_M_contig48137_1_1, L_digitata_M_contig139175_1_1